Cell cycle organisation > cytokinesis > preprophase microtubule organization > microtubule orientation regulator (CLASP)
Capsicum annuum, MapMan bin assignment (PLAZA 5.0)

Identifier: 13.4.1.4
Parent bin: Cell cycle organisation > cytokinesis > preprophase microtubule organization

Genes assigned to this bin (2):
- CAN.G154.1
- CAN.G941.45
